A KEGG organism pathway
Organism: Streptomyces vinaceus (Prokaryotes > Bacteria > Actinomycetota > Streptomyces)
Projected from a reference pathway through KEGG orthologs, so not all of it need apply to this organism.

Reactions
  Benzaldehyde => Benzoate. Benzaldehyde + NAD+ + H2O <=> Benzoate + NADH + H+ (R01419, EC 1.2.1.28). Catalysed by benzaldehyde dehydrogenase (NAD): CP980_05010.
  3-Hydroxybenzaldehyde => 3-Hydroxybenzoate. 3-Hydroxybenzaldehyde + NAD+ + H2O <=> 3-Hydroxybenzoate + NADH + H+ (R07667, EC 1.2.1.28). Catalysed by benzaldehyde dehydrogenase (NAD): CP980_05010.
  4-Hydroxybenzaldehyde => 4-Hydroxybenzoate. 4-Hydroxybenzaldehyde + NAD+ + H2O <=> 4-Hydroxybenzoate + NADH + H+ (R01293, EC 1.2.1.28). Catalysed by benzaldehyde dehydrogenase (NAD): CP980_05010.

The pathway described above: Toluene degradation - Streptomyces vinaceus
KEGG pathway svn00623
Class: Metabolism > Xenobiotics biodegradation and metabolism
